MapMan bin: External stimuli response > symbiont > arbuscule branching > transcription factor (MIG1)
Species: Magnolia biondii
Database: MapMan bin assignment (PLAZA 5.0)
Identifier: 26.10.2.4
Parent bin: External stimuli response > symbiont > arbuscule branching

Genes assigned to this bin (5):
- MBI18_g09201_MAGBIO
- MBI18_g17312_MAGBIO
- MBI18_g29262_MAGBIO
- MBI19_g07232_MAGBIO
- MBI19_g07233_MAGBIO
